Carbon fixation in photosynthetic organisms - Citricoccus muralis
KEGG pathway cmua00710
Organism: Citricoccus muralis (Prokaryotes > Bacteria > Actinomycetota > Citricoccus)
Derived from the reference map by orthology, which does not show that the pathway is active here.
Class: Metabolism > Energy metabolism

## Reductive pentose phosphate cycle (Calvin cycle) (module M00165, partly present)
1) CO2 + D-Ribulose 1,5-bisphosphate => 3-Phospho-D-glycerate. Reaction R00024. No gene is listed for this step.
2) 3-Phospho-D-glycerate => 3-Phospho-D-glyceroyl phosphate. ATP + 3-Phospho-D-glycerate <=> ADP + 3-Phospho-D-glyceroyl phosphate (R01512, EC 2.7.2.3). Catalysed by phosphoglycerate kinase: P8192_07600.
3) 3-Phospho-D-glyceroyl phosphate => D-Glyceraldehyde 3-phosphate. D-Glyceraldehyde 3-phosphate + Orthophosphate + NAD+ <=> 3-Phospho-D-glyceroyl phosphate + NADH + H+ (R01061, EC 1.2.1.12). Catalysed by glyceraldehyde 3-phosphate dehydrogenase (phosphorylating): gap (P8192_01515), P8192_06865, gap (P8192_07595).
4) D-Glyceraldehyde 3-phosphate <=> Glycerone phosphate (R01015, EC 5.3.1.1). Catalysed by triosephosphate isomerase (TIM): tpiA (P8192_07605).
5) D-Glyceraldehyde 3-phosphate + Glycerone phosphate => D-Fructose 1,6-bisphosphate. D-Fructose 1,6-bisphosphate <=> Glycerone phosphate + D-Glyceraldehyde 3-phosphate (R01068, EC 4.1.2.13). Catalysed by fructose-bisphosphate aldolase, class II: fbaA (P8192_01920).
6) D-Fructose 1,6-bisphosphate => D-Fructose 6-phosphate. D-Fructose 1,6-bisphosphate + H2O <=> D-Fructose 6-phosphate + Orthophosphate (R00762, EC 3.1.3.11). Catalysed by fructose-1,6-bisphosphatase II: glpX (P8192_04540).
7) D-Fructose 6-phosphate + D-Glyceraldehyde 3-phosphate <=> D-Erythrose 4-phosphate + D-Xylulose 5-phosphate (R01067, EC 2.2.1.1). Catalysed by transketolase: tkt (P8192_07640).
8) D-Erythrose 4-phosphate + Glycerone phosphate => Sedoheptulose 1,7-bisphosphate. Sedoheptulose 1,7-bisphosphate <=> Glycerone phosphate + D-Erythrose 4-phosphate (R01829, EC 4.1.2.13). Catalysed by fructose-bisphosphate aldolase, class II: fbaA.
9) From the product of step 7: D-Erythrose 4-phosphate + D-Fructose 6-phosphate => Sedoheptulose 7-phosphate + D-Glyceraldehyde 3-phosphate. Sedoheptulose 7-phosphate + D-Glyceraldehyde 3-phosphate <=> D-Erythrose 4-phosphate + D-Fructose 6-phosphate (R08575, EC 2.2.1.2). Catalysed by transaldolase: tal (P8192_07635).
10) From the product of step 8: Sedoheptulose 1,7-bisphosphate => Sedoheptulose 7-phosphate. Reaction R01845. No gene is listed for this step.
11) Sedoheptulose 7-phosphate + D-Glyceraldehyde 3-phosphate <=> D-Ribose 5-phosphate + D-Xylulose 5-phosphate (R01641, EC 2.2.1.1). Catalysed by transketolase: tkt.
12) D-Ribose 5-phosphate <=> D-Ribulose 5-phosphate (R01056, EC 5.3.1.6). Catalysed by ribose 5-phosphate isomerase B: P8192_07015.
13) From the product of step 11: D-Xylulose 5-phosphate => D-Ribulose 5-phosphate. D-Ribulose 5-phosphate <=> D-Xylulose 5-phosphate (R01529, EC 5.1.3.1). Catalysed by ribulose-phosphate 3-epimerase: rpe (P8192_07350).
14) D-Ribulose 5-phosphate => D-Ribulose 1,5-bisphosphate. Reaction R01523. No gene is listed for this step.
